MapMan bin: Nucleotide metabolism > pyrimidines > de novo biosynthesis > UMP synthase
Species: Hordeum vulgare
Database: MapMan bin assignment (PLAZA 5.0)
Identifier: 6.2.1.5
Parent bin: Nucleotide metabolism > pyrimidines > de novo biosynthesis

Genes assigned to this bin (2):
- Horvu_MOREX_3H01G659800
- Horvu_MOREX_3H01G660600
